Organism: Oceanotoga DSM 15011, genome GCF_025837015.1 (Thermotogota); 17 of 46 orthologous groups of one pathway present.

- Cas3, CRISPR-Cas type I system-associated endonuclease/helicase Cas3 (COG1203): OF820_RS06565 (WP_264150760.1, 217 aa), OF820_RS06570 (WP_264150761.1, 506 aa)
- Cmr4, CRISPR-Cas system type III CMR-effector complex subunit Cmr4, RAMP superfamily Cas7 group (COG1336): OF820_RS06305 (WP_264150713.1, 281 aa), OF820_RS06545 (WP_264150756.1, 84 aa), OF820_RS06550 (WP_264150757.1, 110 aa)
- Csm3, CRISPR-Cas system type III CSM-effector complex subunit Csm3, RAMP superfamily Cas7 group (COG1337): OF820_RS06635 (WP_264150774.1, 411 aa)
- Cas2, CRISPR/Cas system-associated endoribonuclease Cas2 (COG1343): OF820_RS02435 (WP_109605224.1, 93 aa), OF820_RS06275 (WP_264150708.1, 87 aa), OF820_RS06280 (WP_264150709.1, 87 aa), OF820_RS06605 (WP_264150768.1, 70 aa)
- Cas10, CRISPR/Cas system-associated protein Cas10, large subunit of type III CRISPR-Cas systems, contains HD superfamily nuclease domain (COG1353): OF820_RS06295 (WP_264150712.1, 800 aa), OF820_RS06535 (WP_264150754.1, 493 aa), OF820_RS06650 (WP_264150777.1, 554 aa)
- Cmr1, CRISPR-Cas system type III CMR-effector complex subunit Cmr1, RAMP superfamily Cas7 group (COG1367): OF820_RS06290 (WP_264150711.1, 456 aa)
- Cas4, CRISPR/Cas system-associated exonuclease Cas4, RecB family (COG1468): OF820_RS06615 (WP_264150770.1, 164 aa)
- Cas1, CRISPR-Cas system-associated integrase Cas1 (COG1518): OF820_RS02440 (WP_264150241.1, 297 aa), OF820_RS06270 (WP_264150707.1, 324 aa), OF820_RS06610 (WP_264150769.1, 330 aa)
- Cas6, CRISPR/Cas system endoribonuclease Cas6, RAMP superfamily (COG1583): OF820_RS02275 (WP_109605256.1, 262 aa), OF820_RS02430 (WP_109605225.1, 232 aa), OF820_RS06285 (WP_264150710.1, 238 aa), OF820_RS06560 (WP_264150759.1, 237 aa), OF820_RS06600 (WP_264150767.1, 248 aa)
- Cmr6, CRISPR/Cas system CMR subunit Cmr6, Cas7 group, RAMP superfamily (COG1604): OF820_RS06320 (WP_264150716.1, 191 aa)
- Cas5, CRISPR/Cas system-associated protein Cas5, RAMP superfamily (COG1688): OF820_RS06580 (WP_264150763.1, 127 aa)
- Cmr3, CRISPR-Cas system type III CMR-effector complex subunit Cmr3, RAMP superfamily Cas5 group (COG1769): OF820_RS06300 (WP_264150821.1, 327 aa)
- Cmr5, CRISPR-Cas system type III CMR-effector complex small subunit Cmr5 (COG3337): OF820_RS06310 (WP_264150714.1, 80 aa)
- Cas7, CRISPR-Cas system type I effector complex subunit Cas7,  RAMP superfamily (COG3649): OF820_RS06585 (WP_264150764.1, 300 aa)
- Csm6, CRISPR-Cas system-associated protein Csm6, contains CARF domain (COG4006): OF820_RS06205 (WP_264150820.1, 369 aa)
- Cas8b1, CRISPR-Cas system type I-B effector complex large subunit Cas8b1 (COG5938): OF820_RS06590 (WP_264150765.1, 409 aa)
- Csx10gr5, CRISPR-Cas system type II-D effector complex subunit Csx10, RAMP superfamily Cas5 group (COG5950): OF820_RS06640 (WP_264150775.1, 607 aa)
Not found in this genome: Csm5 (COG1332), Csm2 (COG1421), Csx1 (COG1517), Csm4 (COG1567), Cas7 (COG1857), Cas3 (COG2254), Csa3 (COG3415), Cas9 (COG3513), Cas4 (COG4343), Cas6a (COG5551), Cas10d (COG5930), Cas12a (COG5931), Cas3f (COG5932), Cas5f (COG5933), Cas6e (COG5934), Cas6f (COG5935), Cas7f (COG5936), Cas8a4 (COG5937), Cas8b2 (COG5939), Cas8b3 (COG5940), Cas8c (COG5941), Cas8e (COG5942), Cas8f (COG5943), Cas8g1 (COG5944), Csb1gr7 (COG5945), Csb5gr5 (COG5946), Csc1gr5 (COG5947), Csc2gr7 (COG5948), Cse2gr11 (COG5949)

Pathway or system: CRISPR-Cas system.
